Organism: Colletotrichum nymphaeae SA-01. Proteins placed by automatic annotation (unreviewed entries).

Sub-pathway: chorismate from D-erythrose 4-phosphate and phosphoenolpyruvate
Step 1 of 7: 3-deoxy-7-phosphoheptulonate synthase (EC 2.5.1.54). Genes: CNYM01_11368 (A0A135UX88)
  D-erythrose 4-phosphate + phosphoenolpyruvate + H2O = 7-phospho-2-dehydro-3-deoxy-D-arabino-heptonate + phosphate [RHEA:14717]
Step 6 of 7: 3-phosphoshikimate 1-carboxyvinyltransferase (EC 2.5.1.19); shikimate kinase (EC 2.7.1.71). Genes: CNYM01_13251 (A0A135S346)
  3-phosphoshikimate + phosphoenolpyruvate = 5-O-(1-carboxyvinyl)-3-phosphoshikimate + phosphate [RHEA:21256]
  shikimate + ATP = 3-phosphoshikimate + ADP + H(+) [RHEA:13121]
Step 7 of 7: chorismate synthase (EC 4.2.3.5). Genes: CNYM01_05730 (A0A135T6N4)
  5-O-(1-carboxyvinyl)-3-phosphoshikimate = chorismate + phosphate [RHEA:21020]

Not placed at a step:
Other members. Genes: CNYM01_06684 (A0A135RVQ8)

Pathway: chorismate biosynthesis (metabolic intermediate biosynthesis) in Colletotrichum nymphaeae SA-01.
